Isopentenyl diphosphate biosynthesis via DXP pathway in Candidatus Francisella endociliophora

Class: Isoprenoid biosynthesis. Proteins placed by automatic annotation (unreviewed entries).

Sub-pathway: isopentenyl diphosphate from 1-deoxy-D-xylulose 5-phosphate
Step 1 of 6: 1-deoxy-D-xylulose-5-phosphate reductoisomerase (EC 1.1.1.267). Genes: dxr (LO80_08220, A0A097EQY8)
  2-C-methyl-D-erythritol 4-phosphate + NADP(+) = 1-deoxy-D-xylulose 5-phosphate + NADPH + H(+) [RHEA:13717]
Step 2 of 6: 2-C-methyl-D-erythritol 4-phosphate cytidylyltransferase (EC 2.7.7.60). Genes: ispD (LO80_09495, A0A097ERI4)
  2-C-methyl-D-erythritol 4-phosphate + CTP + H(+) = 4-CDP-2-C-methyl-D-erythritol + diphosphate [RHEA:13429]
Step 3 of 6: 4-(cytidine 5'-diphospho)-2-C-methyl-D-erythritol kinase (EC 2.7.1.148). Genes: ispE (LO80_06925, A0A097EQ80)
  4-CDP-2-C-methyl-D-erythritol + ATP = 4-CDP-2-C-methyl-D-erythritol 2-phosphate + ADP + H(+) [RHEA:18437]
Step 4 of 6: 2-C-methyl-D-erythritol 2,4-cyclodiphosphate synthase (EC 4.6.1.12). Genes: ispF (LO80_09415, A0A097ERG9)
  4-CDP-2-C-methyl-D-erythritol 2-phosphate = 2-C-methyl-D-erythritol 2,4-cyclic diphosphate + CMP [RHEA:23864]
Step 5 of 6: (E)-4-hydroxy-3-methylbut-2-enyl-diphosphate synthase (flavodoxin) (EC 1.17.7.3). Genes: ispG (LO80_02130, A0A097EMU6)
  (2E)-4-hydroxy-3-methylbut-2-enyl diphosphate + oxidized [flavodoxin] + H2O + 2 H(+) = 2-C-methyl-D-erythritol 2,4-cyclic diphosphate + reduced [flavodoxin] [RHEA:43604]
Step 6 of 6: 4-hydroxy-3-methylbut-2-enyl diphosphate reductase (EC 1.17.7.4). Genes: ispH (LO80_04780, A0A097EP62)
  dimethylallyl diphosphate + 2 oxidized [2Fe-2S]-[ferredoxin] + H2O = (2E)-4-hydroxy-3-methylbut-2-enyl diphosphate + 2 reduced [2Fe-2S]-[ferredoxin] + 2 H(+) [RHEA:24825]
  isopentenyl diphosphate + 2 oxidized [2Fe-2S]-[ferredoxin] + H2O = (2E)-4-hydroxy-3-methylbut-2-enyl diphosphate + 2 reduced [2Fe-2S]-[ferredoxin] + 2 H(+) [RHEA:24488]
